Glycine and Serine Metabolism in Bizionia echini DSM 23925
Subsystem of EMBL GEMs Bizionia echini DSM 23925, a genome-scale metabolic model of Bizionia echini DSM 23925. It holds 9 reactions and 8 genes.
The model file names no subsystems; reactions are grouped by the subsystem or pathway that their identifiers have in BiGG, VMH, KEGG or MetaCyc, so a group may be only a fragment of its pathway.

reaction | equation | compartment | EC | gene rule | PMID
D-serine dehydrogenase | NADP+ + D-Serine <-> 2-Aminomalonate semialdehyde + H+ + NADPH | cytosol | - | WP_092206313.1 | -
L-serine dehydrogenase | NADP+ + L-Serine <-> 2-Aminomalonate semialdehyde + H+ + NADPH | cytosol | 1.1.1.276 | WP_092206313.1 | -
Glycine hydroxymethyltransferase, reversible | L-Serine + 5,6,7,8-Tetrahydrofolate <-> Glycine + H2O + 5,10-Methylenetetrahydrofolate | cytosol | 2.1.2.1 | WP_092208334.1 | -
Glycine C-acetyltransferase | Acetyl-CoA + Glycine <-> L-2-Amino-3-oxobutanoate + CoA | cytosol | 2.3.1.37 | WP_092206287.1 or WP_092206998.1 | -
Glycerate kinase | ATP + (R)-Glycerate -> D-Glycerate 2-phosphate + ADP + H+ | cytosol | 2.7.1.31 | - | -
Phosphoglycerate dehydrogenase | 3-Phospho-D-glycerate + NAD+ -> 3-Phosphohydroxypyruvate + H+ + NADH | cytosol | 1.1.1.95 | WP_092206450.1 or WP_092207337.1 | -
Phosphoserine transaminase | 3-Phosphohydroxypyruvate + L-Glutamate -> 2-Oxoglutarate + O-Phospho-L-serine | cytosol | 2.6.1.52 | WP_092207335.1 | -
D-serine deaminase | D-Serine -> Ammonium + Pyruvate | cytosol | 4.3.1.18 | WP_092206949.1 | -
L-serine deaminase | L-Serine -> Ammonium + Pyruvate | cytosol | 4.3.1.19 | WP_092206949.1 | -